MapMan bin: Protein homeostasis > ubiquitin-proteasome system > ubiquitin-fold protein deconjugation > RUB deconjugation > COP9 signalosome complex > component CSN2
Species: Carica papaya
Database: MapMan bin assignment (PLAZA 5.0)
Identifier: 19.2.3.3.1.2
Parent bin: Protein homeostasis > ubiquitin-proteasome system > ubiquitin-fold protein deconjugation > RUB deconjugation > COP9 signalosome complex

Genes assigned to this bin (1):
- Cpa.g.sc84.81
